Ribosome - Leptotrichia hofstadii
KEGG pathway lhf03010
Organism: Leptotrichia hofstadii (Prokaryotes > Bacteria > Fusobacteriota > Leptotrichia)
Projected from a reference pathway through KEGG orthologs, so not all of it need apply to this organism.
Only part of this genome's gene assignments is listed here.
Class: Genetic Information Processing > Translation

[Genes]
rplA (JCM16775_0479): large subunit ribosomal protein L1 [K02863]
JCM16775_0480: 50S ribosomal protein L10 [K02864]
rplP (JCM16775_2323): large subunit ribosomal protein L16 [K02878]
JCM16775_2314: 50S ribosomal protein L18 [K02881]
rpmA (JCM16775_1481): large subunit ribosomal protein L27 [K02899]
rpmE2 (JCM16775_2148): large subunit ribosomal protein L31 [K02909]
rpmH (JCM16775_2488): large subunit ribosomal protein L34 [K02914]
rplD (JCM16775_2330): large subunit ribosomal protein L4 [K02926]
rplE (JCM16775_2318): large subunit ribosomal protein L5 [K02931]
rpsM (JCM16775_2013): small subunit ribosomal protein S13 [K02952]
rpsQ (JCM16775_2321): small subunit ribosomal protein S17 [K02961]
rpsS (JCM16775_2326): small subunit ribosomal protein S19 [K02965]
rpsB (JCM16775_0862): small subunit ribosomal protein S2 [K02967]
rpsD (JCM16775_2011): small subunit ribosomal protein S4 [K02986]
JCM16775_2313: 30S ribosomal protein S5 [K02988]
rpsG (JCM16775_2335): small subunit ribosomal protein S7 [K02992]
JCM16775_1720: 30S ribosomal protein S9 [K02996]
